Organism: Gorilla gorilla gorilla. Proteins placed by automatic annotation (unreviewed entries).

Member: 3-hydroxyacyl-[acyl-carrier-protein] dehydratase (EC 4.2.1.59); 3-oxoacyl-[acyl-carrier-protein] reductase (EC 1.1.1.100); beta-ketoacyl-[acyl-carrier-protein] synthase I (EC 2.3.1.41); [acyl-carrier-protein] S-malonyltransferase (EC 2.3.1.39); enoyl-[acyl-carrier-protein] reductase (NADPH, Re-specific) (EC 1.3.1.39); enoyl-[acyl-carrier-protein] reductase (EC 1.3.1.104); oleoyl-[acyl-carrier-protein] hydrolase (EC 3.1.2.14); [acyl-carrier-protein] S-acetyltransferase (EC 2.3.1.38). Genes: FASN (G3R7P2)
  a (3R)-hydroxyacyl-[ACP] = a (2E)-enoyl-[ACP] + H2O [RHEA:13097]
  (3R)-hydroxydecanoyl-[ACP] = (2E)-decenoyl-[ACP] + H2O [RHEA:41860]
  a (3R)-hydroxyacyl-[ACP] + NADP(+) = a 3-oxoacyl-[ACP] + NADPH + H(+) [RHEA:17397]
  a fatty acyl-[ACP] + malonyl-[ACP] + H(+) = a 3-oxoacyl-[ACP] + holo-[ACP] + CO2 [RHEA:22836]
  holo-[ACP] + malonyl-CoA = malonyl-[ACP] + CoA [RHEA:41792]
  dodecanoyl-[ACP] + malonyl-[ACP] + H(+) = 3-oxotetradecanoyl-[ACP] + holo-[ACP] + CO2 [RHEA:41884]
  tetradecanoyl-[ACP] + malonyl-[ACP] + H(+) = 3-oxohexadecanoyl-[ACP] + holo-[ACP] + CO2 [RHEA:41900]
  decanoyl-[ACP] + malonyl-[ACP] + H(+) = 3-oxododecanoyl-[ACP] + holo-[ACP] + CO2 [RHEA:41868]
  hexanoyl-[ACP] + malonyl-[ACP] + H(+) = 3-oxooctanoyl-[ACP] + holo-[ACP] + CO2 [RHEA:41836]
  octanoyl-[ACP] + malonyl-[ACP] + H(+) = 3-oxodecanoyl-[ACP] + holo-[ACP] + CO2 [RHEA:41852]
  butanoyl-[ACP] + malonyl-[ACP] + H(+) = 3-oxohexanoyl-[ACP] + holo-[ACP] + CO2 [RHEA:41820]
  a 2,3-saturated acyl-[ACP] + NADP(+) = a (2E)-enoyl-[ACP] + NADPH + H(+) [RHEA:22564]
  (3R)-hydroxyhexadecanoyl-[ACP] = (2E)-hexadecenoyl-[ACP] + H2O [RHEA:41908]
  3-oxooctanoyl-[ACP] + NADPH + H(+) = (3R)-hydroxyoctanoyl-[ACP] + NADP(+) [RHEA:41840]
  3-oxohexadecanoyl-[ACP] + NADPH + H(+) = (3R)-hydroxyhexadecanoyl-[ACP] + NADP(+) [RHEA:41904]
  (3R)-hydroxytetradecanoyl-[ACP] = (2E)-tetradecenoyl-[ACP] + H2O [RHEA:41892]
  3-oxohexanoyl-[ACP] + NADPH + H(+) = (3R)-hydroxyhexanoyl-[ACP] + NADP(+) [RHEA:41824]
  hexadecanoyl-[ACP] + malonyl-[ACP] + H(+) = 3-oxooctadecanoyl-[ACP] + holo-[ACP] + CO2 [RHEA:41916]
  (3R)-hydroxyhexanoyl-[ACP] = (2E)-hexenoyl-[ACP] + H2O [RHEA:41828]
  3-oxodecanoyl-[ACP] + NADPH + H(+) = (3R)-hydroxydecanoyl-[ACP] + NADP(+) [RHEA:41856]
  (3R)-hydroxydodecanoyl-[ACP] = (2E)-dodecenoyl-[ACP] + H2O [RHEA:41876]
  (2E)-butenoyl-[ACP] + NADPH + H(+) = butanoyl-[ACP] + NADP(+) [RHEA:41812]
  3-oxobutanoyl-[ACP] + NADPH + H(+) = (3R)-hydroxybutanoyl-[ACP] + NADP(+) [RHEA:41804]
  (3R)-hydroxybutanoyl-[ACP] = (2E)-butenoyl-[ACP] + H2O [RHEA:41808]
  (3R)-hydroxyoctanoyl-[ACP] = (2E)-octenoyl-[ACP] + H2O [RHEA:41844]
  tetradecanoyl-[ACP] + H2O = tetradecanoate + holo-[ACP] + H(+) [RHEA:30123]
  holo-[ACP] + acetyl-CoA = acetyl-[ACP] + CoA [RHEA:41788]
  3-oxododecanoyl-[ACP] + NADPH + H(+) = (3R)-hydroxydodecanoyl-[ACP] + NADP(+) [RHEA:41872]
  acetyl-[ACP] + malonyl-[ACP] + H(+) = 3-oxobutanoyl-[ACP] + holo-[ACP] + CO2 [RHEA:41800]
  3-oxotetradecanoyl-[ACP] + NADPH + H(+) = (3R)-hydroxytetradecanoyl-[ACP] + NADP(+) [RHEA:41888]
  (2E)-hexenoyl-[ACP] + NADPH + H(+) = hexanoyl-[ACP] + NADP(+) [RHEA:41832]
  (2E)-hexadecenoyl-[ACP] + NADPH + H(+) = hexadecanoyl-[ACP] + NADP(+) [RHEA:41912]
  3-oxooctadecanoyl-[ACP] + NADPH + H(+) = (3R)-hydroxyoctadecanoyl-[ACP] + NADP(+) [RHEA:41920]
  (2E)-octenoyl-[ACP] + NADPH + H(+) = octanoyl-[ACP] + NADP(+) [RHEA:41848]
  (3R)-hydroxyoctadecanoyl-[ACP] = (2E)-octadecenoyl-[ACP] + H2O [RHEA:41924]
  (2E)-tetradecenoyl-[ACP] + NADPH + H(+) = tetradecanoyl-[ACP] + NADP(+) [RHEA:41896]
  (2E)-octadecenoyl-[ACP] + NADPH + H(+) = octadecanoyl-[ACP] + NADP(+) [RHEA:41928]
  (2E)-decenoyl-[ACP] + NADPH + H(+) = decanoyl-[ACP] + NADP(+) [RHEA:41864]
  (2E)-dodecenoyl-[ACP] + NADPH + H(+) = dodecanoyl-[ACP] + NADP(+) [RHEA:41880]
  hexadecanoyl-[ACP] + H2O = hexadecanoate + holo-[ACP] + H(+) [RHEA:41932]
Member: beta-ketoacyl-[acyl-carrier-protein] synthase I (EC 2.3.1.41). Genes: OXSM (A0A2I2ZME2)
  a fatty acyl-[ACP] + malonyl-[ACP] + H(+) = a 3-oxoacyl-[ACP] + holo-[ACP] + CO2 [RHEA:22836]
  dodecanoyl-[ACP] + malonyl-[ACP] + H(+) = 3-oxotetradecanoyl-[ACP] + holo-[ACP] + CO2 [RHEA:41884]
  decanoyl-[ACP] + malonyl-[ACP] + H(+) = 3-oxododecanoyl-[ACP] + holo-[ACP] + CO2 [RHEA:41868]
  octanoyl-[ACP] + malonyl-[ACP] + H(+) = 3-oxodecanoyl-[ACP] + holo-[ACP] + CO2 [RHEA:41852]
  hexanoyl-[ACP] + malonyl-[ACP] + H(+) = 3-oxooctanoyl-[ACP] + holo-[ACP] + CO2 [RHEA:41836]
  tetradecanoyl-[ACP] + malonyl-[ACP] + H(+) = 3-oxohexadecanoyl-[ACP] + holo-[ACP] + CO2 [RHEA:41900]
  butanoyl-[ACP] + malonyl-[ACP] + H(+) = 3-oxohexanoyl-[ACP] + holo-[ACP] + CO2 [RHEA:41820]
Member: very-long-chain 3-oxoacyl-CoA synthase (EC 2.3.1.199). Genes: ELOVL4 (G3R1R5), ELOVL1 (G3R4H1), ELOVL7 (G3RRZ4)
  a very-long-chain acyl-CoA + malonyl-CoA + H(+) = a very-long-chain 3-oxoacyl-CoA + CO2 + CoA [RHEA:32727]
Member: very-long-chain 3-oxoacyl-CoA synthase (EC 2.3.1.199). Genes: ELOVL6 (G3QDA7)
  a very-long-chain acyl-CoA + malonyl-CoA + H(+) = a very-long-chain 3-oxoacyl-CoA + CO2 + CoA [RHEA:32727]
  hexadecanoyl-CoA + malonyl-CoA + H(+) = 3-oxooctadecanoyl-CoA + CO2 + CoA [RHEA:35315]
  (9Z)-octadecenoyl-CoA + malonyl-CoA + H(+) = 3-oxo-(11Z)-eicosenoyl-CoA + CO2 + CoA [RHEA:36511]
  (9Z,12Z)-octadecadienoyl-CoA + malonyl-CoA + H(+) = (11Z,14Z)-3-oxoicosa-11,14-dienoyl-CoA + CO2 + CoA [RHEA:36503]
  (9Z,12Z,15Z)-octadecatrienoyl-CoA + malonyl-CoA + H(+) = (11Z,14Z,17Z)-3-oxoeicosatrienoyl-CoA + CO2 + CoA [RHEA:36523]
  (9Z)-hexadecenoyl-CoA + malonyl-CoA + H(+) = 3-oxo-(11Z)-octadecenoyl-CoA + CO2 + CoA [RHEA:39675]
  dodecanoyl-CoA + malonyl-CoA + H(+) = 3-oxotetradecanoyl-CoA + CO2 + CoA [RHEA:60140]
  tetradecanoyl-CoA + malonyl-CoA + H(+) = 3-oxohexadecanoyl-CoA + CO2 + CoA [RHEA:39167]
Member: [acyl-carrier-protein] S-malonyltransferase (EC 2.3.1.39). Genes: MCAT (G3QCT3)
  holo-[ACP] + malonyl-CoA = malonyl-[ACP] + CoA [RHEA:41792]
Member: very-long-chain (3R)-3-hydroxyacyl-CoA dehydratase (EC 4.2.1.134). Genes: HACD2 (G3QDV5), HACD4 (G3RJ66), HACD3 (G3RM94)
  a very-long-chain (3R)-3-hydroxyacyl-CoA = a very-long-chain (2E)-enoyl-CoA + H2O [RHEA:45812]
  (3R)-hydroxyhexadecanoyl-CoA = (2E)-hexadecenoyl-CoA + H2O [RHEA:39159]

Pathway: fatty acid biosynthesis (lipid metabolism) in Gorilla gorilla gorilla.
